A KEGG organism pathway
Organism: Beggiatoa leptomitoformis (Prokaryotes > Bacteria > other Gammaproteobacteria > Beggiatoa)
The steps and any description are KEGG's general ones. This genome's genes are matched to them by orthology.

Reactions
  5-Oxopentanoate <=> Glutarate. 5-Oxopentanoate + NAD+ + H2O <=> Glutarate + NADH + H+ (R02401, EC 1.2.1.20). Catalysed by succinate-semialdehyde dehydrogenase / glutarate-semialdehyde dehydrogenase: gabD (AL038_07900).
  Glutaryl-CoA => Crotonoyl-CoA. Glutaryl-CoA + Electron-transferring flavoprotein <=> Crotonoyl-CoA + Reduced electron-transferring flavoprotein + CO2 (R02488, EC 1.3.8.6). Catalysed by glutaryl-CoA dehydrogenase: AL038_06890.
  Crotonoyl-CoA => (S)-3-Hydroxybutanoyl-CoA. (S)-3-Hydroxybutanoyl-CoA <=> Crotonoyl-CoA + H2O (R03026, EC 4.2.1.17). Catalysed by enoyl-CoA hydratase: AL038_12545.
  Acetoacetyl-CoA => Acetyl-CoA. 2 Acetyl-CoA <=> CoA + Acetoacetyl-CoA (R00238, EC 2.3.1.9). Catalysed by acetyl-CoA C-acetyltransferase: AL038_03380, AL038_10000, AL038_13735.
  [Dihydrolipoyllysine-residue succinyltransferase] S-glutaryldihydrolipoyllysine => Glutaryl-CoA. Glutaryl-CoA + Enzyme N6-(dihydrolipoyl)lysine <=> CoA + [Dihydrolipoyllysine-residue succinyltransferase] S-glutaryldihydrolipoyllysine (R02571, EC 2.3.1.61). Catalysed by 2-oxoglutarate dehydrogenase E2 component (dihydrolipoamide succinyltransferase): odhB (AL038_03315).
  Enzyme N6-(dihydrolipoyl)lysine => Enzyme N6-(lipoyl)lysine. Enzyme N6-(dihydrolipoyl)lysine + NAD+ <=> Enzyme N6-(lipoyl)lysine + NADH + H+ (R07618, EC 1.8.1.4). Catalysed by dihydrolipoyl dehydrogenase: lpdA (AL038_03310), lpdA (AL038_03490).
  D-Lysine <=> 6-Amino-2-oxohexanoate. D-Lysine + 2-Oxo acid <=> 6-Amino-2-oxohexanoate + D-Amino acid (R02851, EC 2.6.1.21). Catalysed by D-alanine transaminase: dat (AL038_04480).

The pathway described above: Lysine degradation - Beggiatoa leptomitoformis
KEGG pathway blep00310
Class: Metabolism > Amino acid metabolism
